NADH dehydrogenase in Geobacillus kaustophilus HTA426

Genome GCF_000009785.1 (Bacilli); 11 of 15 orthologous groups present.

- NuoB, NADH:ubiquinone oxidoreductase 20 kD subunit (chain B) or related Fe-S oxidoreductase (COG0377; EC 7.1.1.2): GK_RS17135 (WP_011232822.1, 170 aa)
  a ubiquinone + NADH + 5 H(+)(in) = a ubiquinol + NAD(+) + 4 H(+)(out)
- NuoD, NADH:ubiquinone oxidoreductase 49 kD subunit (chain D) (COG0649; EC 7.1.1.2): GK_RS17125 (WP_014196947.1, 366 aa)
  a ubiquinone + NADH + 5 H(+)(in) = a ubiquinol + NAD(+) + 4 H(+)(out)
- NuoK, NADH:ubiquinone oxidoreductase subunit 11 or 4L (chain K) (COG0713; EC 7.1.1.2): GK_RS17105 (WP_011232815.1, 101 aa)
  a ubiquinone + NADH + 5 H(+)(in) = a ubiquinol + NAD(+) + 4 H(+)(out)
- NuoA, NADH:ubiquinone oxidoreductase subunit 3 (chain A) (COG0838; EC 7.1.1.2): GK_RS17140 (WP_011232823.1, 122 aa)
  a ubiquinone + NADH + 5 H(+)(in) = a ubiquinol + NAD(+) + 4 H(+)(out)
- NuoJ, NADH:ubiquinone oxidoreductase subunit 6 (chain J) (COG0839; EC 7.1.1.2): GK_RS17110 (WP_011232816.1, 173 aa)
  a ubiquinone + NADH + 5 H(+)(in) = a ubiquinol + NAD(+) + 4 H(+)(out)
- NuoC, NADH:ubiquinone oxidoreductase 27 kD subunit (chain C) (COG0852; EC 7.1.1.2): GK_RS17130 (WP_011232821.1, 497 aa)
  a ubiquinone + NADH + 5 H(+)(in) = a ubiquinol + NAD(+) + 4 H(+)(out)
- NuoH, NADH:ubiquinone oxidoreductase subunit 1 (chain H) (COG1005; EC 7.1.1.2): GK_RS17120 (WP_011232819.1, 333 aa)
  a ubiquinone + NADH + 5 H(+)(in) = a ubiquinol + NAD(+) + 4 H(+)(out)
- NuoN, NADH:ubiquinone oxidoreductase subunit 2 (chain N) (COG1007; EC 7.1.1.2): GK_RS17090 (WP_011232812.1, 497 aa)
  a ubiquinone + NADH + 5 H(+)(in) = a ubiquinol + NAD(+) + 4 H(+)(out)
- NuoM, NADH:ubiquinone oxidoreductase subunit 4 (chain M) (COG1008; EC 7.1.1.2): GK_RS17095 (WP_011232813.1, 525 aa)
  a ubiquinone + NADH + 5 H(+)(in) = a ubiquinol + NAD(+) + 4 H(+)(out)
- NuoL, Membrane H+-translocase/NADH:ubiquinone oxidoreductase subunit 5 (chain L)/Multisubunit Na+/H+ antiporter, MnhA subunit (COG1009; EC 7.1.1.2): GK_RS02650 (WP_011229946.1, 501 aa), GK_RS17100 (WP_014196944.1, 617 aa)
  a ubiquinone + NADH + 5 H(+)(in) = a ubiquinol + NAD(+) + 4 H(+)(out)
- NuoI, Formate hydrogenlyase subunit 6/NADH:ubiquinone oxidoreductase 23 kD subunit (chain I) (COG1143; EC 7.1.1.2): GK_RS17115 (WP_013146600.1, 139 aa)
  a ubiquinone + NADH + 5 H(+)(in) = a ubiquinol + NAD(+) + 4 H(+)(out)
Not found in this genome: NuoG (COG1034), NuoF (COG1894), NuoE (COG1905), NDUFA12 (COG3761)
